Mismatch repair - Brachybacterium sp. SGAir0954
KEGG pathway brr03430
Organism: Brachybacterium sp. SGAir0954 (Prokaryotes > Bacteria > Actinomycetota > Brachybacterium)
Genes are placed on KEGG's reference pathway by orthology. The organism may not use every step.
Class: Genetic Information Processing > Replication and repair

DNA mismatch repair (MMR) is a highly conserved biological pathway that plays a key role in maintaining genomic stability. MMR corrects DNA mismatches generated during DNA replication, thereby preventing mutations from becoming permanent in dividing cells. MMR also suppresses homologous recombination and was recently shown to play a role in DNA damage signaling. Defects in MMR are associated with genome-wide instability, predisposition to certain types of cancer including HNPCC, resistance to certain chemotherapeutic agents, and abnormalities in meiosis and sterility in mammalian systems. The Escherichia coli MMR pathway has been extensively studied and is well characterized. In E. coli, the mismatch-activated MutS-MutL-ATP complex licenses MutH to incise the nearest unmethylated GATC sequence. UvrD and an exonuclease generate a gap. This gap is filled by pol III and DNA ligase. The GATC sites are then methylated by Dam. Several human MMR proteins have been identified based on their homology to E. coli MMR proteins. These include human homologs of MutS and MutL. Although E. coli MutS and MutL proteins are homodimers, human MutS and MutL homologs are heterodimers. The role of hemimethylated dGATC sites as a signal for strand discrimination is not conserved from E. coli to human. Human MMR is presumed to be nick-directed in vivo, and is thought to discriminate daughter and template strands using a strand-specific nick.

Genes:
* C1N80_13130: ATP-dependent DNA helicase [K03657; EC 5.6.2.4]
* C1N80_13145: ATP-dependent DNA helicase [K03657; EC 5.6.2.4]
* C1N80_14415: ATP-dependent DNA helicase PcrA [K03657; EC 5.6.2.4]
* C1N80_07455: exodeoxyribonuclease VII large subunit [K03601; EC 3.1.11.6]
* C1N80_07450: exodeoxyribonuclease VII small subunit [K03602; EC 3.1.11.6]
* C1N80_06325: single-stranded DNA-binding protein [K03111]
* C1N80_02880: single-stranded DNA-binding protein [K03111]
* C1N80_09070: single-stranded DNA-binding protein [K03111]
* C1N80_13340: DNA polymerase III subunit alpha [K02337; EC 2.7.7.7]
* C1N80_02785: DNA polymerase III subunit beta [K02338; EC 2.7.7.7]
* C1N80_04640: DNA polymerase III subunit gamma and tau [K02343; EC 2.7.7.7]
* holA (C1N80_10350): DNA polymerase III subunit delta [K02340; EC 2.7.7.7]
* C1N80_05665: DNA polymerase III subunit delta' [K02341; EC 2.7.7.7]
* C1N80_11820: DEDD exnuclease domain-containing protein [K02342; EC 2.7.7.7]
* C1N80_14570: DNA polymerase III subunit epsilon [K02342; EC 2.7.7.7]
* C1N80_00585: exonuclease [K02342; EC 2.7.7.7]
* C1N80_09395: DNA ligase (NAD(+)) LigA [K01972; EC 6.5.1.2]
